AGORA2 Massilibacterium senegalense DSM 100455: Transport, periplasmatic
Organism: Massilibacterium senegalense DSM 100455
162 reactions.
Reactions are grouped by the subsystem they have in other AGORA2 strains.

reaction | equation | compartment | EC | gene rule | PMID
1,2-Diacyl-sn-glycerol (dioctadecanoyl, n-C18:0) diffusion extracellular to periplasm | 1,2-Diacyl-sn-glycerol (dioctadecanoyl, n-C18:0) [extracellular] ⇌ 1,2-Diacyl-sn-glycerol (dioctadecanoyl, n-C18:0) [periplasm] | several | - | - | -
1,2 diacylglycerol transport (extracellular to cytoplasm, n-C18:0), periplasmatic | 1,2-Diacyl-sn-glycerol (dioctadecanoyl, n-C18:0) [periplasm] → 1,2-Diacyl-sn-glycerol (dioctadecanoyl, n-C18:0) [cytoplasm] | several | - | - | -
acetaldehyde diffusion extracellular to periplasm | Acetaldehyde [extracellular] ⇌ Acetaldehyde [periplasm] | several | - | - | -
Acetaldehyde Reversible Transport, periplasmatic | Acetaldehyde [periplasm] ⇌ Acetaldehyde [cytoplasm] | several | - | - | -
acetate diffusion extracellular to periplasm | Acetate [extracellular] ⇌ Acetate [periplasm] | several | - | - | -
acetate transporter, periplasmatic | Acetate [periplasm] ⇌ Acetate [cytoplasm] | several | - | - | -
Adenosylcobalamin diffusion extracellular to periplasm | Adenosylcobalamin [extracellular] ⇌ Adenosylcobalamin [periplasm] | several | - | - | -
Adenosylcobalamin transport via ABC system, periplasmatic | Adenosylcobalamin [periplasm] + ATP [cytoplasm] + H2O [cytoplasm] → Adenosylcobalamin [cytoplasm] + ADP [cytoplasm] + H+ [cytoplasm] + phosphate [cytoplasm] | several | - | - | -
D-alanine diffusion extracellular to periplasm | D-alanine [extracellular] ⇌ D-alanine [periplasm] | several | - | - | -
D-Alanine Transport via Proton Symport, periplasmatic | D-alanine [periplasm] + H+ [periplasm] ⇌ D-alanine [cytoplasm] + H+ [cytoplasm] | several | - | - | -
L-alanine diffusion extracellular to periplasm | L-alanine [extracellular] ⇌ L-alanine [periplasm] | several | - | - | -
L-alanine transport in via proton symport, periplasmatic | L-alanine [periplasm] + H+ [periplasm] → L-alanine [cytoplasm] + H+ [cytoplasm] | several | - | - | -
Alanine-Sodium symporter, periplasmatic | L-alanine [periplasm] + Sodium [periplasm] ⇌ L-alanine [cytoplasm] + Sodium [cytoplasm] | several | - | - | -
D-Arabinose diffusion extracellular to periplasm | D-Arabinose [extracellular] ⇌ D-Arabinose [periplasm] | several | - | - | -
D-Arabinose transport via proton symport, periplasmatic | D-Arabinose [periplasm] + H+ [periplasm] ⇌ D-Arabinose [cytoplasm] + H+ [cytoplasm] | several | - | - | -
Arbutin diffusion extracellular to periplasm | Arbutin [extracellular] ⇌ Arbutin [periplasm] | several | - | - | -
arbutin transport via PEP:Pyr PTS, periplasmatic | Arbutin [periplasm] + Phosphoenolpyruvate [cytoplasm] → Arbutin 6-phosphate [cytoplasm] + Pyruvate [cytoplasm] | several | - | - | -
L-arginine diffusion extracellular to periplasm | L-arginine [extracellular] ⇌ L-arginine [periplasm] | several | - | - | -
Y+Lat2 Utilized Transport, periplasmatic | L-arginine [periplasm] + Ornithine [cytoplasm] ⇌ L-arginine [cytoplasm] + Ornithine [periplasm] | several | - | - | -
Ornithine diffusion extracellular to periplasm | Ornithine [extracellular] ⇌ Ornithine [periplasm] | several | - | - | -
Arsenobetaine diffusion extracellular to periplasm | Arsenobetaine [extracellular] ⇌ Arsenobetaine [periplasm] | several | - | - | -
arsenobetaine transport in via proton symport, periplasmatic | Arsenobetaine [periplasm] + H+ [periplasm] ⇌ Arsenobetaine [cytoplasm] + H+ [cytoplasm] | several | - | - | -
L-aspartate diffusion extracellular to periplasm | L-aspartate [extracellular] ⇌ L-aspartate [periplasm] | several | - | - | -
L-aspartate reversible transport via proton symport, periplasmatic | L-aspartate [periplasm] + H+ [periplasm] ⇌ L-aspartate [cytoplasm] + H+ [cytoplasm] | several | - | - | -
Biotin diffusion extracellular to periplasm | Biotin [extracellular] ⇌ Biotin [periplasm] | several | - | - | -
Biotin transport via ABC system, periplasmatic | ATP [cytoplasm] + Biotin [periplasm] + H2O [cytoplasm] → ADP [cytoplasm] + Biotin [cytoplasm] + H+ [cytoplasm] + phosphate [cytoplasm] | several | - | - | -
calcium(2+) diffusion extracellular to periplasm | calcium(2+) [extracellular] ⇌ calcium(2+) [periplasm] | several | 3.6.3.8 | - | -
Calcium transport via proton antiport, irreversible, periplasmatic | calcium(2+) [periplasm] + H+ [cytoplasm] → calcium(2+) [cytoplasm] + H+ [periplasm] | several | - | - | -
Cob(I)alamin diffusion extracellular to periplasm | Cob(I)alamin [extracellular] ⇌ Cob(I)alamin [periplasm] | several | - | - | -
Cob(1)alamin transport via ABC system, periplasmatic | ATP [cytoplasm] + Cob(I)alamin [periplasm] + H2O [cytoplasm] → ADP [cytoplasm] + Cob(I)alamin [cytoplasm] + H+ [cytoplasm] + phosphate [cytoplasm] | several | 3.6.3.33 | - | -
cadmium transport out via ABC system, periplasmatic | ATP [cytoplasm] + Cadmium [cytoplasm] + H2O [cytoplasm] → ADP [cytoplasm] + Cadmium [periplasm] + H+ [cytoplasm] + phosphate [cytoplasm] | several | - | - | -
cadmium transport out via antiport, reversible, periplasmatic | Cadmium [cytoplasm] + H+ [periplasm] + potassium [periplasm] ⇌ Cadmium [periplasm] + H+ [cytoplasm] + potassium [cytoplasm] | several | - | - | -
Cadmium diffusion extracellular to periplasm | Cadmium [extracellular] ⇌ Cadmium [periplasm] | several | - | - | -
potassium transport via uniport reversible (facilitated diffusion), periplasmatic | potassium [periplasm] ⇌ potassium [cytoplasm] | several | - | - | -
ZN2t4, periplasmatic | H+ [periplasm] + potassium [periplasm] + Zinc [cytoplasm] ⇌ H+ [cytoplasm] + potassium [cytoplasm] + Zinc [periplasm] | several | - | - | -
Zinc diffusion extracellular to periplasm | Zinc [extracellular] ⇌ Zinc [periplasm] | several | - | - | -
zinc transport via ABC system, periplasmatic | ATP [cytoplasm] + H2O [cytoplasm] + Zinc [periplasm] → ADP [cytoplasm] + H+ [cytoplasm] + phosphate [cytoplasm] + Zinc [cytoplasm] | several | 3.6.3.5 | - | -
Chloride diffusion extracellular to periplasm | Chloride [extracellular] ⇌ Chloride [periplasm] | several | - | - | -
Chloride/proton antiport, periplasmatic | 2 Chloride [periplasm] + H+ [cytoplasm] ⇌ 2 Chloride [cytoplasm] + H+ [periplasm] | several | - | - | -
carbon dioxide diffusion extracellular to periplasm | CO2 [extracellular] ⇌ CO2 [periplasm] | several | - | - | -
CO2 Transporter via Diffusion, periplasmatic | CO2 [periplasm] ⇌ CO2 [cytoplasm] | several | - | - | -
Co2+ diffusion extracellular to periplasm | Co2+ [extracellular] ⇌ Co2+ [periplasm] | several | - | - | -
cobalt transport in/out via permease (no H+), periplasmatic | Co2+ [cytoplasm] ⇌ Co2+ [periplasm] | several | - | - | -
Cobalt transport via ABC system, periplasmatic | ATP [cytoplasm] + Co2+ [periplasm] + H2O [cytoplasm] → ADP [cytoplasm] + Co2+ [cytoplasm] + H+ [cytoplasm] + phosphate [cytoplasm] | several | - | - | -
Cu2+ diffusion extracellular to periplasm | Cu2+ [extracellular] ⇌ Cu2+ [periplasm] | several | - | - | -
Copper transport via ABC system, periplasmatic | ATP [cytoplasm] + Cu2+ [periplasm] + H2O [cytoplasm] → ADP [cytoplasm] + Cu2+ [cytoplasm] + H+ [cytoplasm] + phosphate [cytoplasm] | several | - | - | -
Copper export via ATPase, periplasmatic | ATP [cytoplasm] + Cu2+ [cytoplasm] + H2O [cytoplasm] → ADP [cytoplasm] + Cu2+ [periplasm] + H+ [cytoplasm] + phosphate [cytoplasm] | several | - | - | -
laurate diffusion extracellular to periplasm | laurate [extracellular] ⇌ laurate [periplasm] | several | - | - | -
Fatty acid (dodecanoate) transport via facilitated irreversible diffusion, periplasmatic | laurate [periplasm] ⇌ laurate [cytoplasm] | several | - | - | -
ethanol diffusion extracellular to periplasm | Ethanol [extracellular] ⇌ Ethanol [periplasm] | several | - | - | -
ethanol reversible transport via proton symport, periplasmatic | Ethanol [periplasm] + H+ [periplasm] ⇌ Ethanol [cytoplasm] + H+ [cytoplasm] | several | - | - | -
Fe2+ diffusion extracellular to periplasm | Fe2+ [extracellular] ⇌ Fe2+ [periplasm] | several | - | - | -
Transport of Iron (Fe2+) , periplasmatic | Fe2+ [periplasm] → Fe2+ [cytoplasm] | several | - | - | -
Fe3+ diffusion extracellular to periplasm | Fe3+ [extracellular] ⇌ Fe3+ [periplasm] | several | - | - | -
iron (III) transport via ABC system, periplasmatic | ATP [cytoplasm] + Fe3+ [periplasm] + H2O [cytoplasm] → ADP [cytoplasm] + Fe3+ [cytoplasm] + H+ [cytoplasm] + phosphate [cytoplasm] | several | 3.6.3.30 | - | -
iron III transport, periplasmatic | Fe3+ [periplasm] → Fe3+ [cytoplasm] | several | - | - | -
Folate diffusion extracellular to periplasm | Folate [extracellular] ⇌ Folate [periplasm] | several | - | - | -
FOLt, periplasmatic | Folate [periplasm] + H+ [periplasm] ⇌ Folate [cytoplasm] + H+ [cytoplasm] | several | - | - | -
D-Fructose diffusion extracellular to periplasm | D-Fructose [extracellular] ⇌ D-Fructose [periplasm] | several | - | - | -
D-fructose transport in via proton symport reversible, periplasmatic | D-Fructose [periplasm] + H+ [periplasm] ⇌ D-Fructose [cytoplasm] + H+ [cytoplasm] | several | - | - | -
L-glutamate diffusion extracellular to periplasm | L-glutamate [extracellular] ⇌ L-glutamate [periplasm] | several | - | - | -
L-glutamate transport via proton symport, reversible, periplasmatic | L-glutamate [periplasm] + H+ [periplasm] ⇌ L-glutamate [cytoplasm] + H+ [cytoplasm] | several | - | - | -
Major Facilitator (Mfs) Tcdb:2.A.18.6.3, periplasmatic | L-glutamate [periplasm] + Sodium [periplasm] → L-glutamate [cytoplasm] + Sodium [cytoplasm] | several | - | - | -
glycine betaine diffusion extracellular to periplasm | glycine betaine [extracellular] ⇌ glycine betaine [periplasm] | several | - | - | -
Glycine betaine transport via ABC system, periplasmatic | ATP [cytoplasm] + glycine betaine [periplasm] + H2O [cytoplasm] → ADP [cytoplasm] + glycine betaine [cytoplasm] + H+ [cytoplasm] + phosphate [cytoplasm] | several | - | - | -
Glycine betaine transport via proton symport, reversible, periplasmatic | glycine betaine [periplasm] + H+ [periplasm] ⇌ glycine betaine [cytoplasm] + H+ [cytoplasm] | several | - | - | -
Gly-Cys diffusion extracellular to periplasm | Gly-Cys [extracellular] ⇌ Gly-Cys [periplasm] | several | - | - | -
Gly-Cys ABC transporter, periplasmatic | ATP [cytoplasm] + Gly-Cys [periplasm] + H2O [cytoplasm] → ADP [cytoplasm] + Gly-Cys [cytoplasm] + H+ [cytoplasm] + phosphate [cytoplasm] | several | - | - | -
Glycine diffusion extracellular to periplasm | Glycine [extracellular] ⇌ Glycine [periplasm] | several | - | - | -
glycine reversible transport via sodium symport, periplasmatic | Glycine [periplasm] + Sodium [periplasm] ⇌ Glycine [cytoplasm] + Sodium [cytoplasm] | several | - | - | -
Reduced glutathione diffusion extracellular to periplasm | Reduced glutathione [extracellular] ⇌ Reduced glutathione [periplasm] | several | - | - | -
glutathione transport, periplasmatic | Reduced glutathione [periplasm] → Reduced glutathione [cytoplasm] | several | - | - | -
Water diffusion extracellular to periplasm | H2O [extracellular] ⇌ H2O [periplasm] | several | - | - | -
H2O Transport via Diffusion, periplasmatic | H2O [periplasm] ⇌ H2O [cytoplasm] | several | - | - | -
Mercury (Hg+2) ABC transporter, periplasmatic | ATP [cytoplasm] + H2O [cytoplasm] + Hg2+ [cytoplasm] → ADP [cytoplasm] + H+ [cytoplasm] + Hg2+ [periplasm] + phosphate [cytoplasm] | several | - | - | -
Hg2+ diffusion extracellular to periplasm | Hg2+ [extracellular] ⇌ Hg2+ [periplasm] | several | - | - | -
L-histidine diffusion extracellular to periplasm | L-histidine [extracellular] ⇌ L-histidine [periplasm] | several | - | - | -
L-histidine reversible transport via proton symport, periplasmatic | H+ [periplasm] + L-histidine [periplasm] ⇌ H+ [cytoplasm] + L-histidine [cytoplasm] | several | - | - | -
proton diffusion extracellular to periplasm | H+ [extracellular] ⇌ H+ [periplasm] | several | - | - | -
L-isoleucine diffusion extracellular to periplasm | L-isoleucine [extracellular] ⇌ L-isoleucine [periplasm] | several | - | - | -
L-isoleucine reversible transport via proton symport, periplasmatic | H+ [periplasm] + L-isoleucine [periplasm] ⇌ H+ [cytoplasm] + L-isoleucine [cytoplasm] | several | - | - | -
Indole diffusion extracellular to periplasm | Indole [extracellular] ⇌ Indole [periplasm] | several | - | - | -
Indole transport via proton symport, reversible, periplasmatic | H+ [periplasm] + Indole [periplasm] ⇌ H+ [cytoplasm] + Indole [cytoplasm] | several | - | - | -
Chicory inulin, 30 monosaccharide units (29 fru, 1 glc) on average diffusion extracellular to periplasm | Chicory inulin [extracellular] ⇌ Chicory inulin [periplasm] | several | - | - | -
Inulin import through ABC transport system, periplasmatic | ATP [cytoplasm] + H2O [cytoplasm] + Chicory inulin [periplasm] → ADP [cytoplasm] + H+ [cytoplasm] + Chicory inulin [cytoplasm] + phosphate [cytoplasm] | several | - | - | -
potassium diffusion extracellular to periplasm | potassium [extracellular] ⇌ potassium [periplasm] | several | - | - | -
Potassium ABC transporter, periplasmatic | ATP [cytoplasm] + H2O [cytoplasm] + potassium [periplasm] → ADP [cytoplasm] + H+ [cytoplasm] + potassium [cytoplasm] + phosphate [cytoplasm] | several | 3.6.3.10, 3.6.3.12 | - | -
Maltose diffusion extracellular to periplasm | Maltose [extracellular] ⇌ Maltose [periplasm] | several | - | - | -
maltose transport via ABC system, periplasmatic | ATP [cytoplasm] + H2O [cytoplasm] + Maltose [periplasm] → ADP [cytoplasm] + H+ [cytoplasm] + Maltose [cytoplasm] + phosphate [cytoplasm] | several | 3.6.3.19 | - | -
D-Mannose diffusion extracellular to periplasm | D-Mannose [extracellular] ⇌ D-Mannose [periplasm] | several | - | - | -
mannose transport via ABC transporter, periplasmatic | ATP [cytoplasm] + H2O [cytoplasm] + D-Mannose [periplasm] → ADP [cytoplasm] + H+ [cytoplasm] + D-Mannose [cytoplasm] + phosphate [cytoplasm] | several | - | - | -
L-methionine-R-sulfoxide diffusion extracellular to periplasm | L-methionine-R-sulfoxide [extracellular] ⇌ L-methionine-R-sulfoxide [periplasm] | several | - | - | -
L-methionine R-oxide transport via ABC system, periplasmatic | ATP [cytoplasm] + H2O [cytoplasm] + L-methionine-R-sulfoxide [periplasm] → ADP [cytoplasm] + H+ [cytoplasm] + L-methionine-R-sulfoxide [cytoplasm] + phosphate [cytoplasm] | several | - | - | -
L-Methionine Sulfoxide diffusion extracellular to periplasm | L-Methionine Sulfoxide [extracellular] ⇌ L-Methionine Sulfoxide [periplasm] | several | - | - | -
L-methionine S-oxide transport via ABC system, periplasmatic | ATP [cytoplasm] + H2O [cytoplasm] + L-Methionine Sulfoxide [periplasm] → ADP [cytoplasm] + H+ [cytoplasm] + L-Methionine Sulfoxide [cytoplasm] + phosphate [cytoplasm] | several | - | - | -
D-Methionine diffusion extracellular to periplasm | D-Methionine [extracellular] ⇌ D-Methionine [periplasm] | several | - | - | -
D-methionine transport via ABC system, periplasmatic | ATP [cytoplasm] + H2O [cytoplasm] + D-Methionine [periplasm] → ADP [cytoplasm] + H+ [cytoplasm] + D-Methionine [cytoplasm] + phosphate [cytoplasm] | several | - | - | -
L-methionine diffusion extracellular to periplasm | L-methionine [extracellular] ⇌ L-methionine [periplasm] | several | - | - | -
L-methionine transport via ABC system, periplasmatic | ATP [cytoplasm] + H2O [cytoplasm] + L-methionine [periplasm] → ADP [cytoplasm] + H+ [cytoplasm] + L-methionine [cytoplasm] + phosphate [cytoplasm] | several | - | - | -
magnesium diffusion extracellular to periplasm | magnesium [extracellular] ⇌ magnesium [periplasm] | several | - | - | -
magnesium transport via ABC system, periplasmatic | ATP [cytoplasm] + H2O [cytoplasm] + magnesium [periplasm] → ADP [cytoplasm] + H+ [cytoplasm] + magnesium [cytoplasm] + phosphate [cytoplasm] | several | - | - | -
magnesium transport in/out via permease (no H+), periplasmatic | magnesium [cytoplasm] ⇌ magnesium [periplasm] | several | - | - | -
Mn2+ diffusion extracellular to periplasm | Mn2+ [extracellular] ⇌ Mn2+ [periplasm] | several | - | - | -
manganese transport via ABC system, periplasmatic | ATP [cytoplasm] + H2O [cytoplasm] + Mn2+ [periplasm] → ADP [cytoplasm] + H+ [cytoplasm] + Mn2+ [cytoplasm] + phosphate [cytoplasm] | several | - | - | -
Sodium diffusion extracellular to periplasm | Sodium [extracellular] ⇌ Sodium [periplasm] | several | - | - | -
Sodium Proton Antiporter (H:Na Is 1:1), periplasmatic | H+ [periplasm] + Sodium [cytoplasm] ⇌ H+ [cytoplasm] + Sodium [periplasm] | several | - | - | -
Transport of Ammonium ion, periplasmatic | Ammonium [periplasm] ⇌ Ammonium [cytoplasm] | several | - | - | -
Ammonium diffusion extracellular to periplasm | Ammonium [extracellular] ⇌ Ammonium [periplasm] | several | - | - | -
Nitrite diffusion extracellular to periplasm | Nitrite [extracellular] ⇌ Nitrite [periplasm] | several | - | - | -
nitrite transport in via proton symport, reversible, periplasmatic | H+ [periplasm] + Nitrite [periplasm] ⇌ H+ [cytoplasm] + Nitrite [cytoplasm] | several | - | - | -
Nitrate diffusion extracellular to periplasm | Nitrate [extracellular] ⇌ Nitrate [periplasm] | several | - | - | -
nitrate transport via ABC system, periplasmatic | ATP [cytoplasm] + H2O [cytoplasm] + Nitrate [periplasm] → ADP [cytoplasm] + H+ [cytoplasm] + Nitrate [cytoplasm] + phosphate [cytoplasm] | several | 3.6.3.26 | - | -
O2 transport in via diffusion, periplasmatic | O2 [periplasm] → O2 [cytoplasm] | several | - | - | -
O2 diffusion extracellular to periplasm | O2 [extracellular] ⇌ O2 [periplasm] | several | - | - | -
Oxalate secretion by diffusion, periplasmatic | oxalate(2-) [cytoplasm] → oxalate(2-) [periplasm] | several | - | - | -
oxalate(2-) diffusion extracellular to periplasm | oxalate(2-) [extracellular] ⇌ oxalate(2-) [periplasm] | several | - | - | -
Lead diffusion extracellular to periplasm | Lead [extracellular] ⇌ Lead [periplasm] | several | - | - | -
Lead (Pb+2) ABC transporter, periplasmatic | ATP [cytoplasm] + H2O [cytoplasm] + Lead [cytoplasm] → ADP [cytoplasm] + H+ [cytoplasm] + Lead [periplasm] + phosphate [cytoplasm] | several | - | - | -
Protoheme diffusion extracellular to periplasm | Protoheme [extracellular] ⇌ Protoheme [periplasm] | several | - | - | -
Heme transport via ABC system, periplasmatic | ATP [cytoplasm] + H2O [cytoplasm] + Protoheme [periplasm] → ADP [cytoplasm] + H+ [cytoplasm] + Protoheme [cytoplasm] + phosphate [cytoplasm] | several | - | - | -
L-phenylalanine diffusion extracellular to periplasm | L-phenylalanine [extracellular] ⇌ L-phenylalanine [periplasm] | several | - | - | -
L-phenylalanine reversible transport via proton symport, periplasmatic | H+ [periplasm] + L-phenylalanine [periplasm] ⇌ H+ [cytoplasm] + L-phenylalanine [cytoplasm] | several | - | - | -
phosphate transport via ABC system, periplasmatic | ATP [cytoplasm] + H2O [cytoplasm] + phosphate [periplasm] → ADP [cytoplasm] + H+ [cytoplasm] + 2 phosphate [cytoplasm] | several | - | - | -
PIt6b irreversible, periplasmatic | H+ [periplasm] + phosphate [periplasm] → H+ [cytoplasm] + phosphate [cytoplasm] | several | - | - | -
PIt7ir, periplasmatic | 3 Sodium [periplasm] + phosphate [periplasm] → 3 Sodium [cytoplasm] + phosphate [cytoplasm] | several | - | - | -
hydrogenphosphate diffusion extracellular to periplasm | phosphate [extracellular] ⇌ phosphate [periplasm] | several | - | - | -
(R)-Pantothenate diffusion extracellular to periplasm | (R)-Pantothenate [extracellular] ⇌ (R)-Pantothenate [periplasm] | several | - | - | -
Active Transport, periplasmatic | Sodium [periplasm] + (R)-Pantothenate [periplasm] ⇌ Sodium [cytoplasm] + (R)-Pantothenate [cytoplasm] | several | - | - | -
Diphosphate export via proton symport, periplasmatic | H+ [cytoplasm] + Diphosphate [cytoplasm] → H+ [periplasm] + Diphosphate [periplasm] | several | - | - | -
Diphosphate diffusion extracellular to periplasm | Diphosphate [extracellular] ⇌ Diphosphate [periplasm] | several | - | - | -
Phenylpropanoate diffusion extracellular to periplasm | Phenylpropanoate [extracellular] ⇌ Phenylpropanoate [periplasm] | several | - | - | -
3-phenylpropionate transport via proton symport, reversible, periplasmatic | H+ [periplasm] + Phenylpropanoate [periplasm] ⇌ H+ [cytoplasm] + Phenylpropanoate [cytoplasm] | several | - | - | -
L-proline diffusion extracellular to periplasm | L-proline [extracellular] ⇌ L-proline [periplasm] | several | - | - | -
L-proline transport via ABC system, periplasmatic | ATP [cytoplasm] + H2O [cytoplasm] + L-proline [periplasm] → ADP [cytoplasm] + H+ [cytoplasm] + phosphate [cytoplasm] + L-proline [cytoplasm] | several | - | - | -
Putrescine diffusion extracellular to periplasm | Putrescine [extracellular] ⇌ Putrescine [periplasm] | several | - | - | -
Putrescine-ABC transport, periplasmatic | ATP [cytoplasm] + H2O [cytoplasm] + Putrescine [periplasm] → ADP [cytoplasm] + H+ [cytoplasm] + phosphate [cytoplasm] + Putrescine [cytoplasm] | several | 3.6.3.31 | - | -
Raffinose diffusion extracellular to periplasm | Raffinose [extracellular] ⇌ Raffinose [periplasm] | several | - | - | -
raffinose transport via ABC system (import), periplasmatic | ATP [cytoplasm] + H2O [cytoplasm] + Raffinose [periplasm] → ADP [cytoplasm] + H+ [cytoplasm] + phosphate [cytoplasm] + Raffinose [cytoplasm] | several | - | - | -
Riboflavin diffusion extracellular to periplasm | Riboflavin [extracellular] ⇌ Riboflavin [periplasm] | several | - | - | -
riboflavin transport in via proton symport reversible, periplasmatic | H+ [periplasm] + Riboflavin [periplasm] ⇌ H+ [cytoplasm] + Riboflavin [cytoplasm] | several | - | - | -
Salicin diffusion extracellular to periplasm | Salicin [extracellular] ⇌ Salicin [periplasm] | several | - | - | -
salicin transport via PEP:Pyr PTS, periplasmatic | Phosphoenolpyruvate [cytoplasm] + Salicin [periplasm] → Pyruvate [cytoplasm] + Salicin 6-phosphate [cytoplasm] | several | - | - | -
Siroheme diffusion extracellular to periplasm | Siroheme [extracellular] ⇌ Siroheme [periplasm] | several | - | - | -
Siroheme transport via ABC system, periplasmatic | ATP [cytoplasm] + H2O [cytoplasm] + Siroheme [periplasm] → ADP [cytoplasm] + H+ [cytoplasm] + phosphate [cytoplasm] + Siroheme [cytoplasm] | several | - | - | -
sulfate diffusion extracellular to periplasm | sulfate [extracellular] ⇌ sulfate [periplasm] | several | - | - | -
sulfate transport in via proton symport, periplasmatic | H+ [periplasm] + sulfate [periplasm] ⇌ H+ [cytoplasm] + sulfate [cytoplasm] | several | - | - | -
Spermidine diffusion extracellular to periplasm | Spermidine [extracellular] ⇌ Spermidine [periplasm] | several | - | - | -
spermidine transport via ABC system, periplasmatic | ATP [cytoplasm] + H2O [cytoplasm] + Spermidine [periplasm] → ADP [cytoplasm] + H+ [cytoplasm] + phosphate [cytoplasm] + Spermidine [cytoplasm] | several | 3.6.3.31 | - | -
Succinate diffusion extracellular to periplasm | Succinate [extracellular] ⇌ Succinate [periplasm] | several | - | - | -
succinate transport via proton symport, periplasmatic | H+ [periplasm] + Succinate [periplasm] ⇌ H+ [cytoplasm] + Succinate [cytoplasm] | several | - | - | -
Sucrose diffusion extracellular to periplasm | Sucrose [extracellular] ⇌ Sucrose [periplasm] | several | - | - | -
sucrose transport in via proton symport, periplasmatic | H+ [periplasm] + Sucrose [periplasm] → H+ [cytoplasm] + Sucrose [cytoplasm] | several | - | - | -
Thiamin diffusion extracellular to periplasm | Thiamin [extracellular] ⇌ Thiamin [periplasm] | several | - | - | -
Thiamine Transport in via Proton Antiport, periplasmatic | H+ [cytoplasm] + Thiamin [periplasm] ⇌ H+ [periplasm] + Thiamin [cytoplasm] | several | - | - | -
L-tryptophan diffusion extracellular to periplasm | L-tryptophan [extracellular] ⇌ L-tryptophan [periplasm] | several | - | - | -
L-tryptophan reversible transport via proton symport, periplasmatic | H+ [periplasm] + L-tryptophan [periplasm] ⇌ H+ [cytoplasm] + L-tryptophan [cytoplasm] | several | - | - | -
uracil diffusion extracellular to periplasm | uracil [extracellular] ⇌ uracil [periplasm] | several | - | - | -
uracil transport in via proton symport, periplasmatic | H+ [periplasm] + uracil [periplasm] → H+ [cytoplasm] + uracil [cytoplasm] | several | - | - | -
L-valine diffusion extracellular to periplasm | L-valine [extracellular] ⇌ L-valine [periplasm] | several | - | - | -
L-valine reversible transport via proton symport, periplasmatic | H+ [periplasm] + L-valine [periplasm] ⇌ H+ [cytoplasm] + L-valine [cytoplasm] | several | - | - | -
Xanthine diffusion extracellular to periplasm | Xanthine [extracellular] ⇌ Xanthine [periplasm] | several | - | - | -
xanthine transport in via proton symport, periplasmatic | H+ [periplasm] + Xanthine [periplasm] → H+ [cytoplasm] + Xanthine [cytoplasm] | several | - | - | -